Complex: Predicted complex CCDC34-RABL2A
Organism: Homo sapiens
Complex Portal accession: CPX-25152

Components:
- CCDC34 (Coiled-coil domain-containing protein 34, UniProt Q96HJ3)
- RABL2A (Rab-like protein 2A, UniProt Q9UBK7)

hu.MAP: huMAP3_08150.1
Evidence: machine learning method evidence used in automatic assertion (ECO:0008004)